Ethanolamine degradation in Acinetobacter suaedae

Class: Amine and polyamine degradation. Proteins placed by automatic annotation (unreviewed entries).

Member: ethanolamine ammonia-lyase (EC 4.3.1.7). Genes: eutC (F2A31_09490, A0A5P1UWD8), eutB (F2A31_09485, A0A5P1UXN5)
  ethanolamine = acetaldehyde + NH4(+) [RHEA:15313]
